Carbohydrate-active enzymes of one genome, by CAZy family (locus or protein name [GenBank protein]).
Glycoside Hydrolases (GH) in 3 proteins; GlycosylTransferases (GT) in 29 proteins; Carbohydrate Esterases (CE) in 1 proteins; Carbohydrate-Binding Modules (CBM) in 1 proteins

GH23
  N918_04180 [AHK57052.1]
GH23+CBM50
  N918_03215 [AHK56903.1]
GHnc
  N918_07615 [AHK57586.1]
GT2
  N918_05660 [AHK57923.1]
  N918_05710 [AHK57294.1]
  N918_05670 [AHK57925.1]
  N918_05620 [AHK57288.1]
  N918_07170 [AHK58001.1]
  N918_07140 [AHK57995.1]
  N918_07160 [AHK57999.1]
GT2+GT2
  N918_05655 [AHK57922.1]
GT4
  N918_05605 [AHK57285.1]
  N918_07130 [AHK57993.1]
  N918_05615 [AHK57287.1]
  N918_05625 [AHK57289.1]
GT9
  N918_05645 [AHK57292.1]
  N918_05715 [AHK57295.1]
GT19
  N918_01395 [AHK57793.1]
GT28
  N918_05185 [AHK57208.1]
GT30
  N918_03520 [AHK56947.1]
GT32
  N918_05665 [AHK57924.1]
  N918_05700 (fragment) [AHK57930.1]
  N918_05705 (fragment) [AHK57931.1]
GT42
  N918_05680 [AHK57926.1]
GT51
  N918_02540 [AHK57826.1]
GT66
  N918_05610 [AHK57286.1]
GT82
  N918_05695 [AHK57929.1]
GT107+GT107
  N918_07040 [AHK57503.1]
GT119
  N918_06385 [AHK57419.1]
  N918_05180 [AHK57207.1]
GTnc
  N918_06545 [AHK57440.1]
  N918_07180 [AHK58003.1]
CE11
  N918_00655 [AHK56487.1]

Name of this entry: Campylobacter jejuni subsp. jejuni NCTC 11168-mfK12E5.